Methylglyoxal Metabolism in Anaerovirgula multivorans SCA
Subsystem of EMBL GEMs Anaerovirgula multivorans SCA, a genome-scale metabolic model of Anaerovirgula multivorans SCA. It holds 5 reactions and 5 genes.
The model file names no subsystems; reactions are grouped by the subsystem or pathway that their identifiers have in BiGG, VMH, KEGG or MetaCyc, so a group may be only a fragment of its pathway.

1. Methylglyoxal synthase (MGSA), EC 4.2.3.3
   Dihydroxyacetone phosphate → Methylglyoxal + Phosphate  (cytosol)
   Genes: WP_089282784.1 (can also be spontaneous)

2. Aldose reductase (methylglyoxal) (ALR2), EC 1.1.1.-
   H+ + Methylglyoxal + NADPH → Acetol + NADP+  (cytosol)
   Genes: WP_089282585.1

3. D-Lactaldehyde:NAD+ 1-oxidoreductase (LALDO2x), EC 1.1.1.79
   H+ + Methylglyoxal + NADH → D-Lactaldehyde + NAD+  (cytosol)
   Genes: WP_089281924.1

4. Lactoylglutathione lyase (LGTHL), EC 4.4.1.5
   Reduced glutathione + Methylglyoxal → (R)-S-Lactoylglutathione  (cytosol)
   Genes: WP_089283554.1

5. Hydroxyacylglutathione hydrolase (GLYOX), EC 3.1.2.6
   H2O + (R)-S-Lactoylglutathione → Reduced glutathione + H+ + D-Lactate  (cytosol)
   Genes: WP_089282732.1

Genes: WP_089282585.1, WP_089282732.1, WP_089281924.1, WP_089283554.1, WP_089282784.1